# Protein homeostasis > ubiquitin-proteasome system > ubiquitin-fold protein conjugation > SUMO conjugation (sumoylation)

Organism: Ceratophyllum demersum
Source: MapMan bin assignment (PLAZA 5.0)

Protein homeostasis > ubiquitin-proteasome system > ubiquitin-fold protein conjugation > SUMO conjugation (sumoylation) > ubiquitin-fold protein (SUMO) (2):
CDE02G3505, CDE07G1334

Protein homeostasis > ubiquitin-proteasome system > ubiquitin-fold protein conjugation > SUMO conjugation (sumoylation) > SUMO activating E1 heterodimer (2):
CDE06G0772, CDE05G2827

Protein homeostasis > ubiquitin-proteasome system > ubiquitin-fold protein conjugation > SUMO conjugation (sumoylation) > SUMO conjugation E2 enzyme (SCE1) (5):
CDE04G0902, CDE01G0105, CDE02G2321, CDE02G0799, CDE07G0404

Protein homeostasis > ubiquitin-proteasome system > ubiquitin-fold protein conjugation > SUMO conjugation (sumoylation) > SUMO E3 ligase activities (4):
- CDE04G1160
- CDE07G0821
- CDE08G0579
- CDE09G0084

Protein homeostasis > ubiquitin-proteasome system > ubiquitin-fold protein conjugation > SUMO conjugation (sumoylation) > SUMO chain-forming-ligase E4 enzyme (PIAL) (1):
CDE10G1109

Identifier: 19.2.2.2
Parent bin: Protein homeostasis > ubiquitin-proteasome system > ubiquitin-fold protein conjugation
Child terms with annotated genes: Protein homeostasis > ubiquitin-proteasome system > ubiquitin-fold protein conjugation > SUMO conjugation (sumoylation) > ubiquitin-fold protein (SUMO) (2); Protein homeostasis > ubiquitin-proteasome system > ubiquitin-fold protein conjugation > SUMO conjugation (sumoylation) > SUMO activating E1 heterodimer (2); Protein homeostasis > ubiquitin-proteasome system > ubiquitin-fold protein conjugation > SUMO conjugation (sumoylation) > SUMO conjugation E2 enzyme (SCE1) (5); Protein homeostasis > ubiquitin-proteasome system > ubiquitin-fold protein conjugation > SUMO conjugation (sumoylation) > SUMO E3 ligase activities (4); Protein homeostasis > ubiquitin-proteasome system > ubiquitin-fold protein conjugation > SUMO conjugation (sumoylation) > SUMO chain-forming-ligase E4 enzyme (PIAL) (1)
